KBase model GCF_000217715.1: L-lysine biosynthesis V
Organism: Halopiger xanaduensis SH-6
3 reactions and 3 genes.
The model file names no subsystems; reactions are grouped by the subsystem or pathway that their identifiers have in BiGG, VMH, KEGG or MetaCyc, so a group may be only a fragment of its pathway.

reaction | equation | compartment | EC | gene rule | PMID
N2-acetyl-L-aminoadipate kinase | ATP + N2-Acetyl-L-aminoadipate <=> ADP + N2-Acetyl-L-aminoadipyl-delta-phosphate | cytosol | 2.7.2.- | HALXA_RS03405 | -
rxn04658 | NADPH + H+ + N2-Acetyl-L-aminoadipyl-delta-phosphate => NADP + Phosphate + N2-Acetyl-L-aminoadipate semialdehyde | cytosol | 1.2.1.- | argC | -
rxn04660 | H2O + N2-Acetyl-L-lysine <=> Acetate + L-Lysine | cytosol | 3.5.1.- | HALXA_RS03415 | -

Genes: HALXA_RS03405, HALXA_RS03415, argC